Organism: Prauserella shujinwangii. Proteins placed by automatic annotation (unreviewed entries).

Sub-pathway: pyridoxal 5'-phosphate from pyridoxine 5'-phosphate
Step 1 of 1: pyridoxal 5'-phosphate synthase (EC 1.4.3.5). Genes: pdxH (B0I33_102324, A0A2T0M0T5)
  pyridoxine 5'-phosphate + O2 = pyridoxal 5'-phosphate + H2O2 [RHEA:15149]
  pyridoxamine 5'-phosphate + O2 + H2O = pyridoxal 5'-phosphate + H2O2 + NH4(+) [RHEA:15817]

Pathway: pyridoxal 5'-phosphate salvage (cofactor metabolism) in Prauserella shujinwangii.
